Methylglyoxal Metabolism in Melissococcus plutonius S1
Subsystem of EMBL GEMs Melissococcus plutonius S1, a genome-scale metabolic model of Melissococcus plutonius S1. It holds 5 reactions and 4 genes.
The model file names no subsystems; reactions are grouped by the subsystem or pathway that their identifiers have in BiGG, VMH, KEGG or MetaCyc, so a group may be only a fragment of its pathway.

1. Lacaldehyde reductase (R-propane-1,2-diol forming) (LCARR), EC 1.1.1.77
   H+ + D-Lactaldehyde + Nicotinamide adenine dinucleotide - reduced ⇌ (R)-Propane-1,2-diol + Nicotinamide adenine dinucleotide  (cytosol)
   Genes: WP_013773369.1

2. Methylglyoxal synthase (MGSA), EC 4.2.3.3
   Dihydroxyacetone phosphate → Methylglyoxal + Phosphate  (cytosol)
   Genes: DAT869_RS06185 or WP_013773624.1 (can also be spontaneous)

3. Aldose reductase (methylglyoxal) (ALR2), EC 1.1.1.-
   H+ + Methylglyoxal + Nicotinamide adenine dinucleotide phosphate - reduced → Acetol + Nicotinamide adenine dinucleotide phosphate  (cytosol)

4. Lactoylglutathione lyase (LGTHL), EC 4.4.1.5
   Reduced glutathione + Methylglyoxal → (R)-S-Lactoylglutathione  (cytosol)
   Genes: gloA

5. Hydroxyacylglutathione hydrolase (GLYOX), EC 3.1.2.6
   H2O + (R)-S-Lactoylglutathione → Reduced glutathione + H+ + D-Lactate  (cytosol)